NAD(+) biosynthesis in Geobacillus thermopakistaniensis

Class: Cofactor biosynthesis. Proteins placed by automatic annotation (unreviewed entries).

Sub-pathway: iminoaspartate from L-aspartate (oxidase route)
Step 1 of 1: L-aspartate oxidase (EC 1.4.3.16). Genes: T260_06435 (A0A7U9JCD2)
  L-aspartate + O2 = iminosuccinate + H2O2 [RHEA:25876]

Sub-pathway: nicotinate D-ribonucleotide from nicotinate
Step 1 of 1: nicotinate phosphoribosyltransferase (EC 6.3.4.21). Genes: T260_16630 (A0A7U9J8D7)
  5-phospho-alpha-D-ribose 1-diphosphate + nicotinate + ATP + H2O = nicotinate beta-D-ribonucleotide + ADP + phosphate + diphosphate [RHEA:36163]

Sub-pathway: quinolinate from iminoaspartate
Step 1 of 1: quinolinate synthase (EC 2.5.1.72). Genes: nadA (T260_06425, A0A7U9JC19)
  iminosuccinate + dihydroxyacetone phosphate = quinolinate + phosphate + 2 H2O + H(+) [RHEA:25888]

Sub-pathway: nicotinate D-ribonucleotide from quinolinate
Step 1 of 1: nicotinate-nucleotide diphosphorylase (carboxylating) (EC 2.4.2.19). Genes: T260_06430 (A0A7U9P6U8)
  nicotinate beta-D-ribonucleotide + CO2 + diphosphate = quinolinate + 5-phospho-alpha-D-ribose 1-diphosphate + 2 H(+) [RHEA:12733]

Sub-pathway: deamido-NAD(+) from nicotinate D-ribonucleotide
Step 1 of 1: nicotinate-nucleotide adenylyltransferase (EC 2.7.7.18). Genes: nadD (T260_18470, A0A7U9J7Q2)
  nicotinate beta-D-ribonucleotide + ATP + H(+) = deamido-NAD(+) + diphosphate [RHEA:22860]

Sub-pathway: NAD(+) from deamido-NAD(+) (ammonia route)
Step 1 of 1: NAD(+) synthase (EC 6.3.1.5). Genes: nadE (T260_06410, A0A7U9JC42)
  deamido-NAD(+) + NH4(+) + ATP = AMP + diphosphate + NAD(+) + H(+) [RHEA:21188]

Not placed at a step:
Other members. Genes: T260_17855 (A0A7U9J866)
